EMBL GEMs Enteractinococcus helveticum UASWS1574: Sterol Biosynthesis
Organism: Enteractinococcus helveticum UASWS1574
6 reactions and 3 genes.
The model file names no subsystems; reactions are grouped by the subsystem or pathway that their identifiers have in BiGG, VMH, KEGG or MetaCyc, so a group may be only a fragment of its pathway.

- ATP + R Mevalonate => ADP + H+ + R 5 Phosphomevalonate in the cytosol. Mevalonate kinase  atp (EC 2.7.1.36), encoded by WP_052504831.1.
- ATP + R 5 Phosphomevalonate => ADP + R 5 Diphosphomevalonate in the cytosol. Phosphomevalonate kinase (EC 2.7.4.2), encoded by WP_043057749.1.
- ATP + R 5 Diphosphomevalonate => ADP + CO2 + Isopentenyl diphosphate + Phosphate in the cytosol. Diphosphomevalonate decarboxylase (EC 4.1.1.33), encoded by WP_043057748.1.
- CTP + R Mevalonate => CDP + H+ + R 5 Phosphomevalonate in the cytosol. Mevalonate kinase  ctp (EC 2.7.1.36), encoded by WP_052504831.1.
- GTP + R Mevalonate => GDP + H+ + R 5 Phosphomevalonate in the cytosol. Mevalonate kinase  gtp (EC 2.7.1.36), encoded by WP_052504831.1.
- UTP + R Mevalonate => H+ + UDP + R 5 Phosphomevalonate in the cytosol. Mevalonate kinase  utp (EC 2.7.1.36), encoded by WP_052504831.1.